# LOC104106448 targets

Organism: Nicotiana tomentosiformis
Source: PlantRegMap

Genes with the motif in their promoter (667):
LOC104084465, LOC104084477, LOC104084487, LOC104084661, LOC104084712, LOC104084724, LOC104084804, LOC104084829, LOC104084842, LOC104084917, LOC104085013, LOC104085124, LOC104085197, LOC104085251, LOC104085266, LOC104085380, LOC104085397, LOC104085579, LOC104085643, LOC104085662, LOC104085697, LOC104085765, LOC104085847, LOC104085888, LOC104085916,
LOC104085945, LOC104085950, LOC104086045, LOC104086051, LOC104086242, LOC104086396, LOC104086437, LOC104086443, LOC104086469, LOC104086497, LOC104086507, LOC104086530, LOC104086671, LOC104086717, LOC104086746, LOC104086766, LOC104086821, LOC104086976, LOC104087021, LOC104087091, LOC104087138, LOC104087182, LOC104087214, LOC104087301, LOC104087406,
LOC104087458, LOC104087606, LOC104087675, LOC104087707, LOC104087709, LOC104087741, LOC104087748, LOC104087844, LOC104087850, LOC104087856, LOC104088044, LOC104088107, LOC104088193, LOC104088229, LOC104088341, LOC104088360, LOC104088370, LOC104088575, LOC104088600, LOC104088620, LOC104088633, LOC104088635, LOC104088708, LOC104088747, LOC104088756,
LOC104088915, LOC104088995, LOC104089042, LOC104089195, LOC104089219, LOC104089327, LOC104089363, LOC104089526, LOC104089527, LOC104089532, LOC104089665, LOC104089721, LOC104089776, LOC104089780, LOC104089859, LOC104089868, LOC104089885, LOC104089899, LOC104089965, LOC104089973, LOC104090014, LOC104090140, LOC104090173, LOC104090207, LOC104090272,
LOC104090353, LOC104090453, LOC104090483, LOC104090514, LOC104090556, LOC104090558, LOC104090599, LOC104090645, LOC104090769, LOC104090770, LOC104090773, LOC104091064, LOC104091119, LOC104091162, LOC104091203, LOC104091235, LOC104091258, LOC104091277, LOC104091452, LOC104091457, LOC104091516, LOC104091535, LOC104091556, LOC104091612, LOC104091636,
LOC104091665, LOC104091728, LOC104091735, LOC104091897, LOC104091927, LOC104092086, LOC104092097, LOC104092151, LOC104092178, LOC104092229, LOC104092239, LOC104092244, LOC104092303, LOC104092365, LOC104092377, LOC104092387, LOC104092403, LOC104092411, LOC104092498, LOC104092554, LOC104092564, LOC104092590, LOC104092602, LOC104092624, LOC104092657,
LOC104092688, LOC104092706, LOC104092734, LOC104092735, LOC104092910, LOC104092980, LOC104093004, LOC104093133, LOC104093191, LOC104093192, LOC104093391, LOC104093414, LOC104093484, LOC104093486, LOC104093531, LOC104093570, LOC104093616, LOC104093668, LOC104093712, LOC104093723, LOC104093791, LOC104093795, LOC104093827, LOC104094207, LOC104094293,
LOC104094306, LOC104094461, LOC104094471, LOC104094502, LOC104094510, LOC104094561, LOC104094579, LOC104094592, LOC104094619, LOC104094665, LOC104094691, LOC104094773, LOC104094788, LOC104094837, LOC104094850, LOC104094874, LOC104094936, LOC104094947, LOC104095005, LOC104095025, LOC104095032, LOC104095131, LOC104095218, LOC104095235, LOC104095272,
LOC104095392, LOC104095408, LOC104095418, LOC104095431, LOC104095451, LOC104095454, LOC104095682, LOC104095725, LOC104095783, LOC104095794, LOC104095800, LOC104095829, LOC104095851, LOC104095935, LOC104096003, LOC104096057, LOC104096115, LOC104096154, LOC104096170, LOC104096260, LOC104096320, LOC104096465, LOC104096466, LOC104096575, LOC104096642,
LOC104096676, LOC104096807, LOC104096873, LOC104096949, LOC104096983, LOC104097093, LOC104097108, LOC104097142, LOC104097201, LOC104097222, LOC104097236, LOC104097278, LOC104097288, LOC104097396, LOC104097436, LOC104097450, LOC104097452, LOC104097475, LOC104097493, LOC104097685, LOC104097701, LOC104097799, LOC104097809, LOC104097811, LOC104097893,
LOC104097918, LOC104098059, LOC104098088, LOC104098263, LOC104098374, LOC104098382, LOC104098385, LOC104098387, LOC104098391, LOC104098423, LOC104098480, LOC104098521, LOC104098624, LOC104098701, LOC104098728, LOC104098762, LOC104098835, LOC104098838, LOC104098912, LOC104099038, LOC104099097, LOC104099190, LOC104099219, LOC104099338, LOC104099376,
LOC104099622, LOC104099662, LOC104099664, LOC104099794, LOC104099802, LOC104100001, LOC104100061, LOC104100067, LOC104100140, LOC104100190, LOC104100193, LOC104100224, LOC104100474, LOC104100511, LOC104100560, LOC104100592, LOC104100708, LOC104100750, LOC104100812, LOC104100859, LOC104100889, LOC104100897, LOC104100966, LOC104101032, LOC104101082,
LOC104101134, LOC104101164, LOC104101223, LOC104101264, LOC104101293, LOC104101350, LOC104101462, LOC104101470, LOC104101473, LOC104101505, LOC104101631, LOC104101644, LOC104101653, LOC104101691, LOC104101777, LOC104101827, LOC104101923, LOC104101974, LOC104101991, LOC104101995, LOC104102052, LOC104102220, LOC104102279, LOC104102336, LOC104102341,
LOC104102417, LOC104102429, LOC104102430, LOC104102484, LOC104102542, LOC104102586, LOC104102610, LOC104102808, LOC104102895, LOC104102910, LOC104102944, LOC104103012, LOC104103046, LOC104103231, LOC104103236, LOC104103340, LOC104103414, LOC104103899, LOC104103901, LOC104104062, LOC104104084, LOC104104116, LOC104104164, LOC104104188, LOC104104283,
LOC104104410, LOC104104441, LOC104104456, LOC104104477, LOC104104532, LOC104104604, LOC104104652, LOC104104705, LOC104104712, LOC104104739, LOC104104747, LOC104104755, LOC104104774, LOC104104986, LOC104105055, LOC104105079, LOC104105107, LOC104105194, LOC104105324, LOC104105326, LOC104105344, LOC104105455, LOC104105464, LOC104105480, LOC104105545,
LOC104105661, LOC104105672, LOC104105783, LOC104105801, LOC104105838, LOC104105962, LOC104106018, LOC104106040, LOC104106043, LOC104106125, LOC104106180, LOC104106197, LOC104106212, LOC104106345, LOC104106435, LOC104106496, LOC104106668, LOC104106674, LOC104106702, LOC104106703, LOC104106784, LOC104106920, LOC104107032, LOC104107159, LOC104107161,
LOC104107177, LOC104107233, LOC104107244, LOC104107327, LOC104107375, LOC104107416, LOC104107423, LOC104107441, LOC104107500, LOC104107825, LOC104107837, LOC104107864, LOC104107942, LOC104107963, LOC104108034, LOC104108132, LOC104108598, LOC104108605, LOC104108635, LOC104108888, LOC104108911, LOC104108960, LOC104108962, LOC104109129, LOC104109165,
LOC104109226, LOC104109251, LOC104109264, LOC104109351, LOC104109553, LOC104109588, LOC104109748, LOC104109960, LOC104110020, LOC104110037, LOC104110095, LOC104110105, LOC104110120, LOC104110161, LOC104110369, LOC104110390, LOC104110393, LOC104110394, LOC104110432, LOC104110454, LOC104110556, LOC104110557, LOC104110588, LOC104110678, LOC104110682,
LOC104110708, LOC104110751, LOC104110758, LOC104110839, LOC104110858, LOC104110889, LOC104110900, LOC104110962, LOC104110984, LOC104111003, LOC104111016, LOC104111018, LOC104111029, LOC104111068, LOC104111085, LOC104111219, LOC104111330, LOC104111335, LOC104111347, LOC104111358, LOC104111384, LOC104111446, LOC104111513, LOC104111521, LOC104111620,
LOC104111685, LOC104111695, LOC104111926, LOC104111994, LOC104112016, LOC104112212, LOC104112265, LOC104112281, LOC104112327, LOC104112392, LOC104112403, LOC104112504, LOC104112552, LOC104112998, LOC104113079, LOC104113157, LOC104113159, LOC104113183, LOC104113298, LOC104113301, LOC104113302, LOC104113460, LOC104113532, LOC104113534, LOC104113561,
LOC104113567, LOC104113595, LOC104113697, LOC104113786, LOC104113807, LOC104113822, LOC104113834, LOC104113983, LOC104113990, LOC104114060, LOC104114166, LOC104114171, LOC104114186, LOC104114220, LOC104114223, LOC104114260, LOC104114264, LOC104114277, LOC104114435, LOC104114443, LOC104114510, LOC104114623, LOC104114923, LOC104114944, LOC104115024,
LOC104115032, LOC104115090, LOC104115145, LOC104115169, LOC104115268, LOC104115279, LOC104115317, LOC104115354, LOC104115361, LOC104115519, LOC104115622, LOC104115675, LOC104115765, LOC104115907, LOC104115997, LOC104116043, LOC104116066, LOC104116087, LOC104116088, LOC104116105, LOC104116171, LOC104116178, LOC104116219, LOC104116241, LOC104116355,
LOC104116369, LOC104116401, LOC104116402, LOC104116426, LOC104116458, LOC104116515, LOC104116537, LOC104116565, LOC104116647, LOC104116716, LOC104116757, LOC104116950, LOC104117005, LOC104117013, LOC104117052, LOC104117059, LOC104117093, LOC104117094, LOC104117137, LOC104117160, LOC104117249, LOC104117283, LOC104117530, LOC104117557, LOC104117688,
LOC104117692, LOC104117840, LOC104117845, LOC104118015, LOC104118071, LOC104118196, LOC104118197, LOC104118325, LOC104118337, LOC104118396, LOC104118451, LOC104118452, LOC104118455, LOC104118619, LOC104118654, LOC104118677, LOC104118710, LOC104118711, LOC104118831, LOC104118851, LOC104118865, LOC104118963, LOC104119013, LOC104119077, LOC104119098,
LOC104119152, LOC104119179, LOC104119190, LOC104119208, LOC104119292, LOC104119370, LOC104119377, LOC104119390, LOC104119432, LOC104119509, LOC104119563, LOC104119634, LOC104119648, LOC104119655, LOC104119713, LOC104119722, LOC104119750, LOC104119909, LOC104120056, LOC104120077, LOC104120147, LOC104120151, LOC104120167, LOC104120171, LOC104120282,
LOC104120286, LOC104120305, LOC104120363, LOC104120378, LOC104120383, LOC104120386, LOC104120517, LOC104120557, LOC104120634, LOC104120666, LOC104120811, LOC104120924, LOC104120945, LOC104120973, LOC104121003, LOC104121015, LOC104121029, LOC104121039, LOC104121042, LOC104121150, LOC104121194, LOC104121202, LOC104121227, LOC104121353, LOC104121372,
LOC104121397, LOC104121521, LOC104121557, LOC104121558, LOC104121592, LOC104121621, LOC104121631, LOC104121642, LOC104121673, LOC104121699, ndhD, TRNAA-AGC, TRNAF-GAA, TRNAN-GUU, TRNAS-GCU, TRNAV-AAC, TRNAV-UAC
